# Aminoacyl-tRNA biosynthesis - Serratia liquefaciens
KEGG pathway slq00970
Organism: Serratia liquefaciens (Prokaryotes > Bacteria > Enterobacteria > Serratia)
Projected from a reference pathway through KEGG orthologs, so not all of it need apply to this organism.
Only part of this genome's gene assignments is listed here.
Class: Genetic Information Processing > Translation

Reactions
  L-Tyrosine => L-Tyrosyl-tRNA(Tyr). ATP + L-Tyrosine + tRNA(Tyr) <=> AMP + Diphosphate + L-Tyrosyl-tRNA(Tyr) (R02918, EC 6.1.1.1). Catalysed by tyrosyl-tRNA synthetase: M495_11035.
  L-Alanine => L-Alanyl-tRNA. ATP + L-Alanine + tRNA(Ala) <=> AMP + Diphosphate + L-Alanyl-tRNA (R03038, EC 6.1.1.7). Catalysed by alanyl-tRNA synthetase: M495_03555, M495_16220.
  L-Arginine => L-Arginyl-tRNA(Arg). ATP + L-Arginine + tRNA(Arg) <=> AMP + Diphosphate + L-Arginyl-tRNA(Arg) (R03646, EC 6.1.1.19). Catalysed by arginyl-tRNA synthetase: M495_14025.
  L-Asparagine => L-Asparaginyl-tRNA(Asn). ATP + L-Asparagine + tRNA(Asn) <=> AMP + Diphosphate + L-Asparaginyl-tRNA(Asn) (R03648, EC 6.1.1.22). Catalysed by asparaginyl-tRNA synthetase: M495_08175.
  L-Asparaginyl-tRNA(Asn) => L-Aspartyl-tRNA(Asn). L-Asparaginyl-tRNA(Asn) + L-Glutamate + Orthophosphate + ADP <=> L-Aspartyl-tRNA(Asn) + L-Glutamine + ATP + H2O (R04212, EC 6.3.5.6). Catalysed by aspartyl-tRNA(Asn)/glutamyl-tRNA(Gln) amidotransferase subunit A: M495_20385.
  L-Cysteine => L-Cysteinyl-tRNA(Cys). ATP + L-Cysteine + tRNA(Cys) <=> AMP + Diphosphate + L-Cysteinyl-tRNA(Cys) (R03650, EC 6.1.1.16). Catalysed by cysteinyl-tRNA synthetase: cysS (M495_05080).
  L-Glutamine => Glutaminyl-tRNA. ATP + L-Glutamine + tRNA(Gln) <=> AMP + Diphosphate + Glutaminyl-tRNA (R03652, EC 6.1.1.18). Catalysed by glutaminyl-tRNA synthetase: M495_05530.
  Glutaminyl-tRNA => L-Glutamyl-tRNA(Gln). Glutaminyl-tRNA + L-Glutamate + Orthophosphate + ADP <=> L-Glutamyl-tRNA(Gln) + L-Glutamine + ATP + H2O (R03905, EC 6.3.5.7). Catalysed by aspartyl-tRNA(Asn)/glutamyl-tRNA(Gln) amidotransferase subunit A: M495_20385.
  Glycine => Glycyl-tRNA(Gly). ATP + Glycine + tRNA(Gly) <=> AMP + Diphosphate + Glycyl-tRNA(Gly) (R03654, EC 6.1.1.14). Catalysed by glycyl-tRNA synthetase alpha chain: M495_00175; glycyl-tRNA synthetase beta chain: glyS (M495_00180).
  L-Histidine => L-Histidyl-tRNA(His). ATP + L-Histidine + tRNA(His) <=> AMP + Diphosphate + L-Histidyl-tRNA(His) (R03655, EC 6.1.1.21). Catalysed by histidyl-tRNA synthetase: hisS (M495_18590).
  L-Isoleucine => L-Isoleucyl-tRNA(Ile). ATP + L-Isoleucine + tRNA(Ile) <=> AMP + Diphosphate + L-Isoleucyl-tRNA(Ile) (R03656, EC 6.1.1.5). Catalysed by isoleucyl-tRNA synthetase: ileS (M495_02850).
  L-Leucine => L-Leucyl-tRNA. ATP + L-Leucine + tRNA(Leu) <=> AMP + Diphosphate + L-Leucyl-tRNA (R03657, EC 6.1.1.4). Catalysed by leucyl-tRNA synthetase: leuS (M495_05390).
  L-Lysine => L-Lysyl-tRNA. ATP + L-Lysine + tRNA(Lys) <=> AMP + Diphosphate + L-Lysyl-tRNA (R03658, EC 6.1.1.6). Catalysed by lysyl-tRNA synthetase, class II: lysS (M495_20300).
  L-Methionine => L-Methionyl-tRNA. ATP + L-Methionine + tRNA(Met) <=> AMP + Diphosphate + L-Methionyl-tRNA (R03659, EC 6.1.1.10). Catalysed by methionyl-tRNA synthetase: metG (M495_07380).
  L-Methionyl-tRNA + 10-Formyltetrahydrofolate <=> Tetrahydrofolate + N-Formylmethionyl-tRNA (R03940, EC 2.1.2.9). Catalysed by methionyl-tRNA formyltransferase: fmt (M495_22785).
  L-Phenylalanine => L-Phenylalanyl-tRNA(Phe). ATP + L-Phenylalanine + tRNA(Phe) <=> AMP + Diphosphate + L-Phenylalanyl-tRNA(Phe) (R03660, EC 6.1.1.20). Catalysed by phenylalanyl-tRNA synthetase alpha chain: M495_10635; phenylalanyl-tRNA synthetase beta chain: pheT (M495_10640).
  L-Proline => L-Prolyl-tRNA(Pro). ATP + L-Proline + tRNA(Pro) <=> AMP + Diphosphate + L-Prolyl-tRNA(Pro) (R03661, EC 6.1.1.15). Catalysed by prolyl-tRNA synthetase: M495_19590.
  L-Serine => L-Seryl-tRNA(Ser). ATP + L-Serine + tRNA(Ser) <=> AMP + Diphosphate + L-Seryl-tRNA(Ser) (R03662, EC 6.1.1.11). Catalysed by seryl-tRNA synthetase: M495_07985.
  L-Threonine => L-Threonyl-tRNA(Thr). ATP + L-Threonine + tRNA(Thr) <=> AMP + Diphosphate + L-Threonyl-tRNA(Thr) (R03663, EC 6.1.1.3). Catalysed by threonyl-tRNA synthetase: thrS (M495_10615).
  L-Tryptophan => L-Tryptophanyl-tRNA(Trp). ATP + L-Tryptophan + tRNA(Trp) <=> AMP + Diphosphate + L-Tryptophanyl-tRNA(Trp) (R03664, EC 6.1.1.2). Catalysed by tryptophanyl-tRNA synthetase: M495_06495, M495_23185.
  L-Valine => L-Valyl-tRNA(Val). ATP + L-Valine + tRNA(Val) <=> AMP + Diphosphate + L-Valyl-tRNA(Val) (R03665, EC 6.1.1.9). Catalysed by valyl-tRNA synthetase: M495_02130.
  L-Aspartate => L-Aspartyl-tRNA(Asp). tRNA(Asp) + L-Aspartate + ATP <=> L-Aspartyl-tRNA(Asp) + Diphosphate + AMP (R05577, EC 6.1.1.12). Catalysed by aspartyl-tRNA synthetase: M495_13965.
  L-Glutamate => L-Glutamyl-tRNA(Glu). tRNA(Glu) + L-Glutamate + ATP <=> L-Glutamyl-tRNA(Glu) + Diphosphate + AMP (R05578, EC 6.1.1.17). Catalysed by glutamyl-tRNA synthetase: gltX (M495_17585).
  L-Serine => L-Seryl-tRNA(Sec). ATP + L-Serine + tRNA(Sec) <=> AMP + Diphosphate + L-Seryl-tRNA(Sec) (R08218, EC 6.1.1.11). Catalysed by seryl-tRNA synthetase: M495_07985.
  L-Seryl-tRNA(Sec) => L-Selenocysteinyl-tRNA(Sec). L-Seryl-tRNA(Sec) + Selenophosphoric acid <=> L-Selenocysteinyl-tRNA(Sec) + Orthophosphate (R08219, EC 2.9.1.1). Catalysed by L-seryl-tRNA(Ser) seleniumtransferase: M495_00285, M495_22050.

Other genes on the map
  M495_15950: tRNA-Asn [K14220]
  M495_00695: tRNA-His [K14226]
  M495_23910: tRNA-Ile [K14227]
  M495_05795: tRNA-Lys [K14229]
  M495_05800: tRNA-Lys [K14229]
  M495_01315: tRNA-Phe [K14231]
  M495_13600: tRNA-Tyr [K14236]
  M495_13605: tRNA-Tyr [K14236]
  M495_10860: tRNA-Val [K14237]
